A KEGG organism pathway
Organism: Crocuta crocuta (spotted hyena) (Eukaryotes > Animals > Mammals > Carnivora)
The steps and any description are KEGG's general ones. This genome's genes are matched to them by orthology.
Only part of this genome's gene assignments is listed here.

[Interactions and regulation (reference wiring, genes placed by orthology)]
  KIT activates PIK3CB group (PIK3CB, PIK3CD, PIK3CA, PIK3R3, PIK3R1, PIK3R2), GRB2 and STAT3/STAT5A/144243970 [STAT5B].
  GRB2 activates SOS2/SOS1.
  SOS2/SOS1 activates HRAS/KRAS/NRAS.
  HRAS/KRAS/NRAS activates PIK3CB group and BRAF/RAF1/ARAF.
  PIK3CB group is linked to AKT3/AKT2/AKT1 via Phosphatidylinositol-3,4,5-trisphosphate.
  AKT3/AKT2/AKT1 activates CHUK/IKBKB/IKBKG and MTOR by phosphorylation.
  AKT3/AKT2/AKT1 inhibits BAD by phosphorylation.
  CHUK/IKBKB/IKBKG acts indirectly on NFKB1/RELA.
  MTOR activates RPS6KB1/RPS6KB2.
  MTOR inhibits EIF4EBP1.
  BRAF/RAF1/ARAF activates MAP2K1/MAP2K2 by phosphorylation.
  MAP2K1/MAP2K2 activates MAPK1/MAPK3 by phosphorylation.
  STAT3/STAT5A/144243970 [STAT5B] induces expression of PIM1.
  FLT3 activates PIK3CB group, GRB2 and STAT3/STAT5A/144243970 [STAT5B].
  FLT3 inhibits CEBPA and SPI1.
  SPI1 has lost its interaction with CD14, ITGAM and FCGR1A.
  NRAS activates PIK3CB group and BRAF/RAF1/ARAF.
  KRAS activates PIK3CB group and BRAF/RAF1/ARAF.
  RUNX1 has lost its interaction with CSF1R, CSF2 and IL3.
  RUNX1/RUNX1T1 inhibits CEBPA and SPI1.
  RUNX1/RUNX1T1 induces expression of JUP.
  JUP induces expression of CCND1, MYC and PPARD.
  JUP binds TCF7/TCF7L2.
  SPI1 has lost its interaction with CSF1R.
  PML induces expression of CCNA1/CCNA2, JUP, ZBTB16 and MYC.
  PML inhibits SPI1.
  ZBTB16 induces expression of CCNA1/CCNA2 and JUP.
  ZBTB16 represses expression of DUSP6.

[Genes]
  PIK3CB (144225483): phosphatidylinositol-4,5-bisphosphate 3-kinase catalytic subunit alpha/beta/delta [K00922; EC 2.7.1.153]
  PIK3CD (144231399): phosphatidylinositol-4,5-bisphosphate 3-kinase catalytic subunit alpha/beta/delta [K00922; EC 2.7.1.153]
  PIK3CA (144236923): phosphatidylinositol-4,5-bisphosphate 3-kinase catalytic subunit alpha/beta/delta [K00922; EC 2.7.1.153]
  BAD (144227929): Bcl-2-antagonist of cell death [K02158]
  NFKB1 (144224662): nuclear factor NF-kappa-B p105 subunit [K02580]
  TCF7 (144235191): transcription factor 7 [K02620]
  PIK3R3 (144221580): phosphoinositide-3-kinase regulatory subunit alpha/beta/delta [K02649]
  PIK3R1 (144239466): phosphoinositide-3-kinase regulatory subunit alpha/beta/delta [K02649]
  PIK3R2 (144242202): phosphoinositide-3-kinase regulatory subunit alpha/beta/delta [K02649]
  HRAS (144239339): GTPase HRas [K02833]
  SOS2 (144229239): son of sevenless [K03099]
  SOS1 (144231699): son of sevenless [K03099]
  GRB2 (144223636): growth factor receptor-bound protein 2 [K04364]
  BRAF (144245731): B-Raf proto-oncogene serine/threonine-protein kinase [K04365; EC 2.7.11.1]
  RAF1 (144221159): RAF proto-oncogene serine/threonine-protein kinase [K04366; EC 2.7.11.1]
  MAP2K1 (144217272): mitogen-activated protein kinase kinase 1 [K04368; EC 2.7.12.2]
  MAP2K2 (144216943): mitogen-activated protein kinase kinase 2 [K04369; EC 2.7.12.2]
  MAPK1 (144216498): mitogen-activated protein kinase 1/3 [K04371; EC 2.7.11.24]
  MAPK3 (144228564): mitogen-activated protein kinase 1/3 [K04371; EC 2.7.11.24]
  MYC (144232069): Myc proto-oncogene protein [K04377]
  CD14 (144235257): monocyte differentiation antigen CD14 [K04391]
  AKT3 (144229726): RAC serine/threonine-protein kinase [K04456; EC 2.7.11.1]
  AKT2 (144239761): RAC serine/threonine-protein kinase [K04456; EC 2.7.11.1]
  AKT1 (144241842): RAC serine/threonine-protein kinase [K04456; EC 2.7.11.1]
  CHUK (144243624): inhibitor of nuclear factor kappa-B kinase subunit alpha [K04467; EC 2.7.11.10]
  TCF7L2 (144244218): transcription factor 7-like 2 [K04491]
  CCND1 (144233558): G1/S-specific cyclin-D1 [K04503]
  PPARD (144224085): peroxisome proliferator-activated receptor delta [K04504]
  RPS6KB1 (144216295): ribosomal protein S6 kinase beta [K04688; EC 2.7.11.1]
  RPS6KB2 (144237705): ribosomal protein S6 kinase beta [K04688; EC 2.7.11.1]
  STAT3 (144244005): signal transducer and activator of transcription 3 [K04692]
  PIM1 (144224059): proto-oncogene serine/threonine-protein kinase Pim-1 [K04702; EC 2.7.11.1]
  RELA (144227977): transcription factor p65 [K04735]
  IL3 (144235317): interleukin 3 [K04736]
  CSF1R (144235465): macrophage colony-stimulating factor 1 receptor [K05090; EC 2.7.10.1]
  KIT (144226380): proto-oncogene tyrosine-protein kinase Kit [K05091; EC 2.7.10.1]
  FLT3 (144216094): fms-related tyrosine kinase 3 [K05092; EC 2.7.10.1]
  CSF2 (144235365): granulocyte-macrophage colony-stimulating factor [K05427]
  ITGAM (144228496): integrin alpha M [K06461]
  FCGR1A (144216570): high affinity immunoglobulin gamma Fc receptor I [K06498]
  CCNA1 (144222130): cyclin-A [K06627]
  CCNA2 (144237213): cyclin-A [K06627]
  MTOR (144231382): serine/threonine-protein kinase mTOR [K07203; EC 2.7.11.1]
  EIF4EBP1 (144235926): eukaryotic translation initiation factor 4E binding protein 1 [K07205]
  IKBKB (144239110): inhibitor of nuclear factor kappa-B kinase subunit beta [K07209; EC 2.7.11.10]
  IKBKG (144229648): inhibitor of nuclear factor kappa-B kinase subunit gamma [K07210]
  KRAS (144240285): GTPase KRas [K07827]
  NRAS (144233955): GTPase NRas [K07828]
  RUNX1 (144232650): runt-related transcription factor 1 [K08367]
  ARAF (144230566): A-Raf proto-oncogene serine/threonine-protein kinase [K08845; EC 2.7.11.1]
  CEBPA (144223896): CCAAT/enhancer binding protein (C/EBP), alpha [K09055]
  SPI1 (144234146): transcription factor PU.1 [K09438]
  RUNX1T1 (144237571): CBFA2/RNUX1 translocation partner 1 [K10053]
  PML (144216512): E3 SUMO-protein ligase PML [K10054; EC 2.3.2.-]
  ZBTB16 (144245120): zinc finger and BTB domain-containing protein 16 [K10055]
  JUP (144244035): junction plakoglobin [K10056]
  STAT5A (144243969): signal transducer and activator of transcription 5A [K11223]
  144243970: signal transducer and activator of transcription 5B [K11224]
  DUSP6 (144238410): dual specificity protein phosphatase 6 [K21946; EC 3.1.3.16, 3.1.3.48]

The pathway described above: Acute myeloid leukemia - Crocuta crocuta (spotted hyena)
KEGG pathway ccru05221
Class: Human Diseases > Cancer: specific types
